Cell wall organisation > cellulose > cellulose synthase complex (CSC) > CSC trafficking > regulatory protein (PATROL1)
Oryza sativa Kitaake, MapMan bin assignment (PLAZA 5.0)

Identifier: 21.1.1.3.2
Parent bin: Cell wall organisation > cellulose > cellulose synthase complex (CSC) > CSC trafficking

Genes assigned to this bin (1):
- OsKitaake03g293100
